One subsystem of EMBL GEMs Dethiobacter alkaliphilus AHT 1, a genome-scale metabolic model of Dethiobacter alkaliphilus AHT 1: 6 reactions and 11 genes.
The model file names no subsystems; reactions are grouped by the subsystem or pathway that their identifiers have in BiGG, VMH, KEGG or MetaCyc, so a group may be only a fragment of its pathway.

1. Alanine racemase, EC 5.1.1.1
   L-Alanine ⇌ D-Alanine  (cytosol)
   Genes: WP_008514148.1

2. L-alanine transaminase, EC 2.6.1.2
   2-Oxoglutarate + L-Alanine ⇌ L-Glutamate + Pyruvate  (cytosol)
   Genes: WP_083798813.1

3. Aspartate transaminase, EC 2.6.1.1
   2-Oxoglutarate + L-Aspartate ⇌ L-Glutamate + Oxaloacetate  (cytosol)
   Genes: WP_008516640.1 or WP_040378648.1

4. Asparagine synthase (glutamine-hydrolysing), EC 6.3.5.4
   L-Aspartate + ATP + L-Glutamine + H2O → AMP + L-Asparagine + L-Glutamate + H+ + Diphosphate  (cytosol)
   Genes: WP_008515802.1 or WP_008515954.1 or WP_008516246.1 or WP_008516825.1 or WP_008517045.1

5. L-aspartate oxidase, EC 1.4.3.2
   L-Aspartate + H2O + O2 → Hydrogen peroxide + Ammonium + Oxaloacetate  (cytosol)
   Genes: WP_008519288.1

6. L-aspartase, EC 4.3.1.1
   L-Aspartate → Fumarate + Ammonium  (cytosol)
   Genes: WP_008516690.1

Genes: WP_008514148.1, WP_083798813.1, WP_008515802.1, WP_008515954.1, WP_008516246.1, WP_008516825.1, WP_008517045.1, WP_008519288.1, WP_008516690.1, WP_008516640.1, WP_040378648.1

Subsystem: Alanine and Aspartate Metabolism